Organism: Corynespora cassiicola Philippines. Proteins placed by automatic annotation (unreviewed entries).

Member: tRNA 4-demethylwyosine synthase (AdoMet-dependent) (EC 4.1.3.44). Genes: BS50DRAFT_562129 (A0A2T2N8U6)
  N(1)-methylguanosine(37) in tRNA(Phe) + pyruvate + S-adenosyl-L-methionine = 4-demethylwyosine(37) in tRNA(Phe) + 5'-deoxyadenosine + L-methionine + CO2 + H2O [RHEA:36347]
Member: tRNA(Phe) [7-(3-amino-3-carboxypropyl)wyosine(37)-O]-methyltransferase (EC 2.1.1.290); tRNA(Phe) {7-[3-amino-3-(methoxycarbonyl)propyl]wyosine(37)-N}-methoxycarbonyltransferase (EC 2.3.1.231). Genes: BS50DRAFT_139302 (A0A2T2N9T6)
  7-[(3S)-3-amino-3-carboxypropyl]wyosine(37) in tRNA(Phe) + S-adenosyl-L-methionine = 7-[(3S)-(3-amino-3-methoxycarbonyl)propyl]wyosine(37) in tRNA(Phe) + S-adenosyl-L-homocysteine [RHEA:36903]
  7-[(3S)-(3-amino-3-methoxycarbonyl)propyl]wyosine(37) in tRNA(Phe) + S-adenosyl-L-methionine + CO2 = wybutosine(37) in tRNA(Phe) + S-adenosyl-L-homocysteine + 2 H(+) [RHEA:37119]

Pathway: wybutosine-tRNA(Phe) biosynthesis (trna modification) in Corynespora cassiicola Philippines.
